Multi-process regulation > phosphatidylinositol and inositol phosphate system > degradation
Chenopodium quinoa, MapMan bin assignment (PLAZA 5.0)

Identifier: 27.5.2
Parent bin: Multi-process regulation > phosphatidylinositol and inositol phosphate system
Child terms with annotated genes: Multi-process regulation > phosphatidylinositol and inositol phosphate system > degradation > myo-inositol-1-phosphate phosphatase (2); Multi-process regulation > phosphatidylinositol and inositol phosphate system > degradation > inositol-phosphate monophosphatase (IMPL) (2); Multi-process regulation > phosphatidylinositol and inositol phosphate system > degradation > inositol-polyphosphate 1-phosphatase (SAL) (3); Multi-process regulation > phosphatidylinositol and inositol phosphate system > degradation > 5-phosphatase activities (18); Multi-process regulation > phosphatidylinositol and inositol phosphate system > degradation > phosphoinositide 3-phosphatase (PTEN) (4); Multi-process regulation > phosphatidylinositol and inositol phosphate system > degradation > phosphatidylinositol 3-phosphate phosphatase (MTM) (2); Multi-process regulation > phosphatidylinositol and inositol phosphate system > degradation > SAC phosphoinositide phosphatase activities (14); Multi-process regulation > phosphatidylinositol and inositol phosphate system > degradation > phosphatidylinositol phospholipase C (PI-PLC) (12)

Multi-process regulation > phosphatidylinositol and inositol phosphate system > degradation > myo-inositol-1-phosphate phosphatase (2):
AUR62012811, LOC110731241

Multi-process regulation > phosphatidylinositol and inositol phosphate system > degradation > inositol-phosphate monophosphatase (IMPL) (2):
LOC110726088 AUR62032164

Multi-process regulation > phosphatidylinositol and inositol phosphate system > degradation > inositol-polyphosphate 1-phosphatase (SAL) (3):
AUR62017891 LOC110681994 LOC110697645

Multi-process regulation > phosphatidylinositol and inositol phosphate system > degradation > 5-phosphatase activities (18):
- AUR62000256
- AUR62026629
- AUR62032314
- AUR62034110
- LOC110681703 (type I inositol polyphosphate 5-phosphatase 5-like)
- LOC110682655 (type I inositol polyphosphate 5-phosphatase 10)
- LOC110684833 (type IV inositol polyphosphate 5-phosphatase 7-like)
- LOC110701036 (type II inositol polyphosphate 5-phosphatase 15-like)
- LOC110704157 (type IV inositol polyphosphate 5-phosphatase 3-like)
- LOC110704410 (type IV inositol polyphosphate 5-phosphatase 6-like)
- LOC110713376 (type IV inositol polyphosphate 5-phosphatase 7-like)
- LOC110717586 (type I inositol polyphosphate 5-phosphatase 13-like)
- LOC110717684 (type I inositol polyphosphate 5-phosphatase 5-like)
- LOC110730228 (type I inositol polyphosphate 5-phosphatase 2-like)
- LOC110732490 (type I inositol polyphosphate 5-phosphatase 2-like)
- LOC110734471 (type I inositol polyphosphate 5-phosphatase 4-like)
- LOC110735243 (type IV inositol polyphosphate 5-phosphatase 7-like)
- LOC110738665 (type I inositol polyphosphate 5-phosphatase 13-like)

Multi-process regulation > phosphatidylinositol and inositol phosphate system > degradation > phosphoinositide 3-phosphatase (PTEN) (4):
AUR62003929 AUR62010267 AUR62038244 LOC110682542

Multi-process regulation > phosphatidylinositol and inositol phosphate system > degradation > phosphatidylinositol 3-phosphate phosphatase (MTM) (2):
LOC110726195, LOC110698353

Multi-process regulation > phosphatidylinositol and inositol phosphate system > degradation > SAC phosphoinositide phosphatase activities (14):
AUR62001430, AUR62002843, AUR62009937, AUR62030485, AUR62030806, AUR62037308, LOC110684429, LOC110688041, LOC110713901, LOC110715708, LOC110717423, LOC110721841, LOC110731612, LOC110738708

Multi-process regulation > phosphatidylinositol and inositol phosphate system > degradation > phosphatidylinositol phospholipase C (PI-PLC) (12):
- AUR62001636
- AUR62012249
- AUR62012251
- AUR62020138
- AUR62020142
- LOC110683468 (phosphoinositide phospholipase C 4-like)
- LOC110683469 (phosphoinositide phospholipase C 1-like)
- LOC110688251 (phosphoinositide phospholipase C 6-like)
- LOC110688253 (phosphoinositide phospholipase C 1-like)
- LOC110688257 (phosphoinositide phospholipase C 4-like)
- LOC110699277 (phosphoinositide phospholipase C 6-like)
- LOC110699278 (phosphoinositide phospholipase C 2-like)
